Organism: Rhodanobacter lindaniclasticus. Proteins placed by automatic annotation (unreviewed entries).

Other members. Genes: B1991_08450 (A0A4S3KGI3)

Pathway: D-tagatose 6-phosphate degradation (carbohydrate metabolism) in Rhodanobacter lindaniclasticus.
